Protein modification > targeting peptide maturation > plastid > stromal processing peptidase (SPP)
Triticum turgidum, MapMan bin assignment (PLAZA 5.0)

Identifier: 18.11.3.5
Parent bin: Protein modification > targeting peptide maturation > plastid

Genes assigned to this bin (2):
- TRITD7Av1G212820
- TRITD7Bv1G163850
